Organism: Acidihalobacter aeolianus. Proteins placed by automatic annotation (unreviewed entries).

Sub-pathway: L-methionine from S-methyl-5-thio-alpha-D-ribose 1-phosphate
Step 1 of 6: S-methyl-5-thioribose-1-phosphate isomerase (EC 5.3.1.23). Genes: mtnA (BJI67_09150, A0A1D8K8A9)
  5-(methylsulfanyl)-alpha-D-ribose 1-phosphate = 5-(methylsulfanyl)-D-ribulose 1-phosphate [RHEA:19989]
  5-deoxy-alpha-D-ribose 1-phosphate = 5-deoxy-D-ribulose 1-phosphate [RHEA:61296]
Step 2 of 6: methylthioribulose 1-phosphate dehydratase (EC 4.2.1.109). Genes: mtnB (BJI67_12695, A0A1D8KA07)
  5-(methylsulfanyl)-D-ribulose 1-phosphate = 5-methylsulfanyl-2,3-dioxopentyl phosphate + H2O [RHEA:15549]
Step 3 of 6: acireductone synthase (EC 3.1.3.77). Genes: mtnC (BJI67_12705, A0A1D8KA19)
  5-methylsulfanyl-2,3-dioxopentyl phosphate + H2O = 1,2-dihydroxy-5-(methylsulfanyl)pent-1-en-3-one + phosphate [RHEA:21700]
Step 5 of 6: acireductone dioxygenase (Fe(2+)-requiring) (EC 1.13.11.54); acireductone dioxygenase (Ni(2+)-requiring) (EC 1.13.11.53). Genes: mtnD (BJI67_12700, A0A1D8K9Z1)
  1,2-dihydroxy-5-(methylsulfanyl)pent-1-en-3-one + O2 = 4-methylsulfanyl-2-oxobutanoate + formate + 2 H(+) [RHEA:24504]
  1,2-dihydroxy-5-(methylsulfanyl)pent-1-en-3-one + O2 = 3-(methylsulfanyl)propanoate + CO + formate + 2 H(+) [RHEA:14161]

Pathway: L-methionine biosynthesis via salvage pathway (amino-acid biosynthesis) in Acidihalobacter aeolianus.
